Pentose and glucuronate interconversion in Flavobacterium phragmitis

Class: Carbohydrate metabolism. Proteins placed by automatic annotation (unreviewed entries).

Member: mannonate dehydratase (EC 4.2.1.8). Genes: uxuA (SAMN05216297_10957, A0A1I1T8K9), uxuA (SAMN05216297_11583, A0A1I1WK83)
  D-mannonate = 2-dehydro-3-deoxy-D-gluconate + H2O [RHEA:20097]
Member: glucuronate isomerase (EC 5.3.1.12). Genes: uxaC (SAMN05216297_105315, A0A1I1QI40)
  aldehydo-D-galacturonate = keto-D-tagaturonate [RHEA:27702]
  D-glucuronate = D-fructuronate [RHEA:13049]
